Organism: Oryza sativa Indica Group. Proteins placed by automatic annotation (unreviewed entries).

Other members. Genes: SaM+ (B6RRX4), OsI_13308 (B8AQP4), OsI_20982 (B8AWQ9), OsI_18272 (B8AXJ3), OsI_26664 (B8B839)

Pathway: protein sumoylation (protein modification) in Oryza sativa Indica Group.
